DTMP biosynthesis via salvage pathway in Myotis lucifugus

Class: Pyrimidine metabolism. Proteins placed by automatic annotation (unreviewed entries).

Sub-pathway: dTMP from thymine
Step 1 of 2: thymidine phosphorylase (EC 2.4.2.4); pyrimidine-nucleoside phosphorylase (EC 2.4.2.2). Genes: TYMP (G1PGF2)
  thymidine + phosphate = 2-deoxy-alpha-D-ribose 1-phosphate + thymine [RHEA:16037]
